Organism: Swingsia samuiensis. Proteins placed by automatic annotation (unreviewed entries).

Sub-pathway: isopentenyl diphosphate from 1-deoxy-D-xylulose 5-phosphate
Step 1 of 6: 1-deoxy-D-xylulose-5-phosphate reductoisomerase (EC 1.1.1.267). Genes: dxr (E3D00_08080, A0A4Y6UN93)
  2-C-methyl-D-erythritol 4-phosphate + NADP(+) = 1-deoxy-D-xylulose 5-phosphate + NADPH + H(+) [RHEA:13717]
Step 3 of 6: 4-(cytidine 5'-diphospho)-2-C-methyl-D-erythritol kinase (EC 2.7.1.148). Genes: ispE (E3D00_02440, A0A4Y6UG73)
  4-CDP-2-C-methyl-D-erythritol + ATP = 4-CDP-2-C-methyl-D-erythritol 2-phosphate + ADP + H(+) [RHEA:18437]
Step 4 of 6: 2-C-methyl-D-erythritol 2,4-cyclodiphosphate synthase (EC 4.6.1.12); 2-C-methyl-D-erythritol 4-phosphate cytidylyltransferase (EC 2.7.7.60). Genes: ispDF (E3D00_06660, A0A4Y6UJP3)
  4-CDP-2-C-methyl-D-erythritol 2-phosphate = 2-C-methyl-D-erythritol 2,4-cyclic diphosphate + CMP [RHEA:23864]
  2-C-methyl-D-erythritol 4-phosphate + CTP + H(+) = 4-CDP-2-C-methyl-D-erythritol + diphosphate [RHEA:13429]
Step 5 of 6: (E)-4-hydroxy-3-methylbut-2-enyl-diphosphate synthase (flavodoxin) (EC 1.17.7.3). Genes: ispG (E3D00_00185, A0A4Y6UIF9)
  (2E)-4-hydroxy-3-methylbut-2-enyl diphosphate + oxidized [flavodoxin] + H2O + 2 H(+) = 2-C-methyl-D-erythritol 2,4-cyclic diphosphate + reduced [flavodoxin] [RHEA:43604]
Step 6 of 6: 4-hydroxy-3-methylbut-2-enyl diphosphate reductase (EC 1.17.7.4). Genes: ispH (E3D00_00915, A0A4Y6UHK2)
  isopentenyl diphosphate + 2 oxidized [2Fe-2S]-[ferredoxin] + H2O = (2E)-4-hydroxy-3-methylbut-2-enyl diphosphate + 2 reduced [2Fe-2S]-[ferredoxin] + 2 H(+) [RHEA:24488]
  dimethylallyl diphosphate + 2 oxidized [2Fe-2S]-[ferredoxin] + H2O = (2E)-4-hydroxy-3-methylbut-2-enyl diphosphate + 2 reduced [2Fe-2S]-[ferredoxin] + 2 H(+) [RHEA:24825]

Pathway: isopentenyl diphosphate biosynthesis via DXP pathway (isoprenoid biosynthesis) in Swingsia samuiensis.
